Organism: Cenchrus purpureus
Source: MapMan bin assignment (PLAZA 5.0)

Genes assigned to this bin (2):
- GWHGAORA018479
- GWHGAORA052141

MapMan bin: RNA processing > pre-mRNA splicing > U2-type-intron-specific major spliceosome > U5 small nuclear ribonucleoprotein particle (snRNP) > protein factor (PRPF6/PRP1/STA1)
Identifier: 16.2.1.4.5
Parent bin: RNA processing > pre-mRNA splicing > U2-type-intron-specific major spliceosome > U5 small nuclear ribonucleoprotein particle (snRNP)
